Coenzyme metabolism > tetrahydrofolate metabolism > dihydrofolate synthetase
Magnolia biondii, MapMan bin assignment (PLAZA 5.0)

Identifier: 7.5.4
Parent bin: Coenzyme metabolism > tetrahydrofolate metabolism

Genes assigned to this bin (1):
- MBI06_g32757_MAGBIO
